Heme O biosynthesis in Pseudofulvimonas gallinarii

Class: Porphyrin-containing compound metabolism. Proteins placed by automatic annotation (unreviewed entries).

Sub-pathway: heme O from protoheme
Step 1 of 1: heme o synthase (EC 2.5.1.141). Genes: cyoE (EDC25_11467, A0A4R3LD27)
  heme b + (2E,6E)-farnesyl diphosphate + H2O = Fe(II)-heme o + diphosphate [RHEA:28070]
